# Propanoate metabolism - Catalinimonas niigatensis
KEGG pathway cnq00640
Organism: Catalinimonas niigatensis (Prokaryotes > Bacteria > Bacteroidota > Catalinimonas)
Projected from a reference pathway through KEGG orthologs, so not all of it need apply to this organism.
Only part of this genome's gene assignments is listed here.
Class: Metabolism > Carbohydrate metabolism

Reactions
(S)-Methylmalonyl-CoA <=> (R)-Methylmalonyl-CoA. (R)-Methylmalonyl-CoA <=> (S)-Methylmalonyl-CoA (R02765, EC 5.1.99.1). Catalysed by methylmalonyl-CoA/ethylmalonyl-CoA epimerase: mce (PZB72_09705).
Propanoyl-CoA <=> Propionyladenylate. Propionyladenylate + CoA <=> AMP + Propanoyl-CoA (R00926, EC 6.2.1.1). Catalysed by acetyl-CoA synthetase: acs (PZB72_06670), acsA (PZB72_24415).
Propionyladenylate <=> Propanoate. ATP + Propanoate <=> Diphosphate + Propionyladenylate (R01354, EC 6.2.1.1). Catalysed by acetyl-CoA synthetase: acs, acsA.
Propanoyl phosphate <=> Propanoyl-CoA. Propanoyl-CoA + Orthophosphate <=> Propanoyl phosphate + CoA (R00921, EC 2.3.1.8). Catalysed by phosphate acetyltransferase: pta (PZB72_04780).
Enzyme N6-(dihydrolipoyl)lysine => Enzyme N6-(lipoyl)lysine. Enzyme N6-(dihydrolipoyl)lysine + NAD+ <=> Enzyme N6-(lipoyl)lysine + NADH + H+ (R07618, EC 1.8.1.4). Catalysed by dihydrolipoyl dehydrogenase: lpdA (PZB72_01545), lpdA (PZB72_15500), lpdA (PZB72_17310).
Acetyl-CoA => Malonyl-CoA. ATP + Acetyl-CoA + HCO3- <=> ADP + Orthophosphate + Malonyl-CoA (R00742, EC 6.4.1.2). Catalysed by acetyl-CoA carboxylase, biotin carboxylase subunit: accC (PZB72_11395), accC (PZB72_16755); acetyl-CoA carboxylase carboxyl transferase subunit beta: accD (PZB72_22200); acetyl-CoA carboxylase biotin carboxyl carrier protein: accB (PZB72_16750).
Succinate <=> Succinyl-CoA. ATP + Succinate + CoA <=> ADP + Orthophosphate + Succinyl-CoA (R00405, EC 6.2.1.5). Catalysed by succinyl-CoA synthetase alpha subunit: sucD (PZB72_16620); succinyl-CoA synthetase beta subunit: sucC (PZB72_26605).
